Organism: Pseudomonas mosselii. Proteins placed by automatic annotation (unreviewed entries).

Sub-pathway: GMP from XMP (L-Gln route)
Step 1 of 1: GMP synthase (glutamine-hydrolyzing) (EC 6.3.5.2). Genes: guaA (FEM01_07300, A0A5R8ZBW4)
  XMP + L-glutamine + ATP + H2O = GMP + L-glutamate + AMP + diphosphate + 2 H(+) [RHEA:11680]

Pathway: GMP biosynthesis (purine metabolism) in Pseudomonas mosselii.
